Organism: Bos taurus

Receptors in cell-cell communication lists:
CD274: listed by ConnectomeDB2025; inferred from the human pair; PMID 37036990
CD28 (T-cell-specific surface glycoprotein CD28): listed by ConnectomeDB2025; inferred from the human pair; PMID 17953528, 7545666
CTLA4: listed by ConnectomeDB2025; inferred from the human pair; PMID 17953528

Ligand: CD80